LPS lipid A biosynthesis in Coraliomargarita sinensis

Class: Bacterial outer membrane biogenesis. Proteins placed by automatic annotation (unreviewed entries).

Member: UDP-3-O-(3-hydroxymyristoyl)glucosamine N-acyltransferase (EC 2.3.1.191). Genes: lpxD (DDZ13_05935, A0A317ZLK9)
  a UDP-3-O-[(3R)-3-hydroxyacyl]-alpha-D-glucosamine + a (3R)-hydroxyacyl-[ACP] = a UDP-2-N,3-O-bis[(3R)-3-hydroxyacyl]-alpha-D-glucosamine + holo-[ACP] + H(+) [RHEA:53836]
